Organism: Fusarium vanettenii 77-13-4. Proteins placed by automatic annotation (unreviewed entries).

Member: sphingolipid 4-desaturase (EC 1.14.19.17). Genes: NECHADRAFT_93811 (C7YSC7)
  an N-acylsphinganine + 2 Fe(II)-[cytochrome b5] + O2 + 2 H(+) = an N-acylsphing-4-enine + 2 Fe(III)-[cytochrome b5] + 2 H2O [RHEA:46544]
Other members. Genes: NECHADRAFT_103962 (C7YP28), NECHADRAFT_123410 (C7YUK7), NECHADRAFT_30435 (C7YVQ6)

Pathway: sphingolipid metabolism (lipid metabolism) in Fusarium vanettenii 77-13-4.
